Organism: Vanilla planifolia
Source: MapMan bin assignment (PLAZA 5.0)

Genes assigned to this bin (1):
- HPP92_004909

MapMan bin: Nucleotide metabolism > deoxynucleotides > biosynthesis > thymidylate synthase
Identifier: 6.3.1.2
Parent bin: Nucleotide metabolism > deoxynucleotides > biosynthesis
